Organism: Sphingobium xenophagum. Proteins placed by automatic annotation (unreviewed entries).

Sub-pathway: L-glutamate 5-semialdehyde from L-glutamate
Step 1 of 2: glutamate 5-kinase (EC 2.7.2.11). Genes: proB (MBESOW_P1053, A0A401IZI8)
  L-glutamate + ATP = L-glutamyl 5-phosphate + ADP [RHEA:14877]
Step 2 of 2: glutamate-5-semialdehyde dehydrogenase (EC 1.2.1.41). Genes: proA (MBESOW_P3312, A0A401J5W0)
  L-glutamate 5-semialdehyde + phosphate + NADP(+) = L-glutamyl 5-phosphate + NADPH + H(+) [RHEA:19541]

Sub-pathway: L-proline from L-glutamate 5-semialdehyde
Step 1 of 1: pyrroline-5-carboxylate reductase (EC 1.5.1.2). Genes: proC (MBESOW_P0962, A0A401IZA9)
  L-proline + NADP(+) = (S)-1-pyrroline-5-carboxylate + NADPH + 2 H(+) [RHEA:14109]
  L-proline + NAD(+) = (S)-1-pyrroline-5-carboxylate + NADH + 2 H(+) [RHEA:14105]

Pathway: L-proline biosynthesis (amino-acid biosynthesis) in Sphingobium xenophagum.
